A KEGG organism pathway
Organism: Paenarthrobacter sp. GOM3 (Prokaryotes > Bacteria > Actinomycetota > Paenarthrobacter)
The steps and any description are KEGG's general ones. This genome's genes are matched to them by orthology.

Interactions and regulation (reference wiring, genes placed by orthology):
* Key: -> activation, -| inhibition, => induced expression, =| repressed expression, --- binding, -+- dissociation, ..> indirect effect, -/- lost interaction, ... state change.
* ptsP -> IRJ34_01325 [ptsH]/IRJ34_11175 [ptsH]/IRJ34_19195 [ptsH] (phosphorylation)
* IRJ34_01325 [ptsH]/IRJ34_11175 [ptsH]/IRJ34_19195 [ptsH] -> IRJ34_19180 [mtlA] (phosphorylation)
* IRJ34_19180 [mtlA] is linked to D-Mannitol 1-phosphate (relation type not given)
* IRJ34_01325 [ptsH]/IRJ34_11175 [ptsH]/IRJ34_19195 [ptsH] -> IRJ34_01330 [fruA]/IRJ34_14360 [fruB] (phosphorylation)
* IRJ34_01335 [fruK] is linked to beta-D-Fructose 1,6-bisphosphate (relation type not given)
* Mannitol is linked to IRJ34_19180 [mtlA] (relation type not given)

Genes:
* ptsP (IRJ34_19190): (GenBank) phosphoenolpyruvate--protein phosphotransferase [K08483; EC 2.7.3.9]
* IRJ34_01325: HPr family phosphocarrier protein [K02784]
* IRJ34_11175: HPr family phosphocarrier protein [K02784]
* IRJ34_19195: HPr family phosphocarrier protein [K02784]
* IRJ34_19180: PTS mannitol transporter subunit IICBA [K02800; EC 2.7.1.197]
* IRJ34_01330: fructose-specific PTS transporter subunit EIIC [K02770; EC 2.7.1.202]
* IRJ34_14360: PTS sugar transporter subunit IIA [K02768; EC 2.7.1.202]
* IRJ34_01335: hexose kinase [K00882; EC 2.7.1.56]

The pathway described above: Phosphotransferase system (PTS) - Paenarthrobacter sp. GOM3
KEGG pathway pago02060
Class: Environmental Information Processing > Membrane transport
